# Lipid metabolism > glycerolipid biosynthesis > phosphatidate > endoplasmic reticulum phosphatidate biosynthesis > lysophosphatidate acyltransferase (LPAT)

Organism: Oryza alta
Source: MapMan bin assignment (PLAZA 5.0)

Genes assigned to this bin (8):
- GWHGAZTO075476
- GWHGAZTO012842
- GWHGAZTO035603
- GWHGAZTO057718
- GWHGAZTO064883
- GWHGAZTO084531
- GWHGAZTO005382
- GWHGAZTO025506

Identifier: 5.2.1.2.4
Parent bin: Lipid metabolism > glycerolipid biosynthesis > phosphatidate > endoplasmic reticulum phosphatidate biosynthesis
